Pentose and glucuronate interconversions - Nitrospina watsonii
KEGG pathway nwt00040
Organism: Nitrospina watsonii (Prokaryotes > Bacteria > Nitrospinota > Nitrospina)
Genes are placed on KEGG's reference pathway by orthology. The organism may not use every step.
Class: Metabolism > Carbohydrate metabolism

Reactions
* UDP-glucose <=> UDP-glucuronate. UDP-glucose + H2O + 2 NAD+ <=> UDP-glucuronate + 2 NADH + 2 H+ (R00286, EC 1.1.1.22). Catalysed by UDPglucose 6-dehydrogenase: ugd (NSPWAT_1359).
* 2,5-Dioxopentanoate => 2-Oxoglutarate. 2,5-Dioxopentanoate + NAD+ + H2O <=> 2-Oxoglutarate + NADH + H+ (R11768, EC 1.2.1.-). Catalysed by alpha-ketoglutaric semialdehyde dehydrogenase: aldHT (NSPWAT_2684).
* D-Ribulose 5-phosphate <=> D-Xylulose 5-phosphate (R01529, EC 5.1.3.1). Catalysed by ribulose-phosphate 3-epimerase: rpe (NSPWAT_1851).
